Mycobactin biosynthesis in Auraticoccus cholistanensis

Class: Siderophore biosynthesis. Proteins placed by automatic annotation (unreviewed entries).

Other members. Genes: GC722_12705 (A0A6A9UYW9)
